Organism: Sorghum bicolor
Source: MapMan bin assignment (PLAZA 5.0)

Genes assigned to this bin (1):
- LOC8056537 (pentatricopeptide repeat-containing protein At3g62890)

MapMan bin: RNA processing > organelle machinery > RNA modification > C-to-U RNA editing > PPR-type RNA editing factor activities > RNA editing factor (OTP81)
Identifier: 16.11.3.3.4.48
Parent bin: RNA processing > organelle machinery > RNA modification > C-to-U RNA editing > PPR-type RNA editing factor activities
